Organism: Coffea canephora
Source: PlantRegMap (part 2 of 3)
Method: promoter scan with the factor's binding motif, no further support

Genes with the motif in their promoter, continued:
Cc05_g09420, Cc02_g16380, Cc06_g01950, Cc02_g19500, Cc05_g04780, Cc02_g14980, Cc09_g06360, Cc10_g02050, Cc02_g20490, Cc07_g11770, Cc01_g10850, Cc07_g18480, Cc10_g08340, Cc01_g08700, Cc07_g20530, Cc08_g15090, Cc08_g16170, Cc08_g16470, Cc00_g21100, Cc07_g14800, Cc10_g05540, Cc10_g00060, Cc07_g05680, Cc07_g03520, Cc02_g23370,
Cc01_g17990, Cc06_g15480, Cc05_g11980, Cc07_g08380, Cc08_g10910, Cc08_g08010, Cc07_g13930, Cc02_g20970, Cc10_g09530, Cc01_g14190, Cc02_g29850, Cc02_g31940, Cc10_g02730, Cc08_g16230, Cc06_g13620, Cc02_g29690, Cc06_g01660, Cc07_g10190, Cc04_g09820, Cc02_g01090, Cc11_g12560, Cc08_g15410, Cc04_g11650, Cc08_g02080, Cc10_g09570,
Cc04_g05850, Cc08_g12190, Cc06_g18520, Cc00_g05660, Cc02_g17160, Cc00_g11610, Cc02_g38330, Cc10_g16060, Cc02_g13750, Cc00_g31100, Cc00_g30440, Cc02_g03490, Cc04_g16920, Cc10_g15230, Cc02_g16050, Cc11_g06820, Cc00_g12310, Cc00_g05410, Cc02_g36020, Cc00_g10670, Cc00_g18500, Cc11_g05920, Cc09_g06130, Cc09_g05570, Cc01_g14320,
Cc11_g09340, Cc04_g02190, Cc06_g08770, Cc01_g15460, Cc07_g07960, Cc07_g19760, Cc06_g03300, Cc08_g14730, Cc02_g32540, Cc02_g32390, Cc02_g25740, Cc03_g00840, Cc01_g04220, Cc04_g10300, Cc01_g21720, Cc10_g04100, Cc07_g07380, Cc04_g04580, Cc08_g00920, Cc03_g06400, Cc04_g06570, Cc00_g10870, Cc11_g14000, Cc07_g15020, Cc00_g30170,
Cc06_g08510, Cc01_g14020, Cc07_g08480, Cc06_g20610, Cc07_g10650, Cc07_g00590, Cc00_g16430, Cc02_g36680, Cc02_g00560, Cc07_g18690, Cc00_g00420, Cc01_g09580, Cc02_g28410, Cc03_g01720, Cc02_g30800, Cc06_g19930, Cc00_g13020, Cc00_g19610, Cc00_g33760, Cc06_g23510, Cc06_g17930, Cc05_g13900, Cc10_g04770, Cc08_g03320, Cc02_g39960,
Cc11_g14480, Cc08_g05550, Cc04_g02920, Cc00_g22270, Cc11_g10680, Cc10_g01590, Cc10_g01620, Cc00_g17250, Cc08_g13940, Cc10_g06280, Cc01_g21170, Cc01_g15500, Cc10_g00460, Cc11_g16820, Cc07_g14990, Cc06_g16430, Cc02_g03590, Cc07_g07340, Cc11_g08860, Cc10_g05900, Cc08_g15190, Cc03_g10640, Cc09_g04770, Cc02_g11280, Cc08_g17020,
Cc10_g16150, Cc11_g16090, Cc10_g01770, Cc00_g03280, Cc09_g05110, Cc07_g11120, Cc07_g01310, Cc01_g20260, Cc02_g14550, Cc07_g18260, Cc11_g06480, Cc01_g06110, Cc03_g06260, Cc10_g03340, Cc07_g02580, Cc04_g08570, Cc04_g07970, Cc01_g11270, Cc01_g15260, Cc05_g14870, Cc02_g16080, Cc00_g11770, Cc01_g12140, Cc03_g13130, Cc00_g15050,
Cc03_g00290, Cc09_g05180, Cc02_g33430, Cc07_g04150, Cc00_g14030, Cc00_g21540, Cc02_g34150, Cc05_g15830, Cc06_g22920, Cc04_g13150, Cc07_g05800, Cc05_g01390, Cc11_g08220, Cc00_g02670, Cc11_g16170, Cc03_g05780, Cc11_g15120, Cc07_g11000, Cc06_g08280, Cc09_g06960, Cc03_g10710, Cc10_g03270, Cc01_g00050, Cc07_g17630, Cc07_g07100,
Cc06_g12670, Cc11_g06250, Cc08_g15200, Cc07_g17260, Cc04_g09670, Cc09_g05370, Cc02_g19020, Cc00_g32810, Cc02_g22450, Cc11_g14980, Cc03_g00370, Cc07_g14540, Cc01_g11020, Cc06_g08230, Cc09_g00890, Cc02_g04600, Cc09_g08200, Cc08_g13740, Cc06_g18470, Cc08_g03810, Cc01_g02130, Cc08_g01700, Cc10_g13180, Cc02_g24430, Cc07_g09220,
Cc07_g18300, Cc10_g13940, Cc02_g32060, Cc00_g04170, Cc01_g06090, Cc04_g09010, Cc00_g22690, Cc10_g08220, Cc00_g30770, Cc02_g25580, Cc01_g15640, Cc02_g22180, Cc01_g20440, Cc07_g11590, Cc11_g11130, Cc00_g03370, Cc07_g19890, Cc10_g03870, Cc03_g05290, Cc01_g20080, Cc02_g17320, Cc08_g09500, Cc02_g30090, Cc03_g01970, Cc04_g09770,
Cc06_g00490, Cc04_g11810, Cc01_g05180, Cc05_g12500, Cc02_g15140, Cc01_g04350, Cc07_g05350, Cc02_g32890, Cc10_g11910, Cc02_g37830, Cc07_g17770, Cc04_g06670, Cc01_g03050, Cc02_g36640, Cc00_g03580, Cc01_g07140, Cc02_g24130, Cc02_g02490, Cc02_g25040, Cc03_g07220, Cc04_g17270, Cc05_g07720, Cc03_g07280, Cc02_g20370, Cc05_g13060,
Cc05_g10610, Cc03_g11120, Cc10_g11470, Cc07_g04840, Cc00_g25490, Cc06_g11200, Cc06_g20500, Cc03_g14150, Cc02_g37990, Cc05_g09590, Cc03_g02140, Cc10_g04900, Cc10_g00440, Cc02_g04110, Cc09_g10360, Cc04_g09690, Cc02_g17880, Cc06_g16390, Cc02_g39550, Cc02_g15760, Cc00_g35010, Cc00_g03120, Cc10_g04800, Cc06_g11490, Cc04_g15790,
Cc10_g02420, Cc04_g15840, Cc00_g24500, Cc07_g06800, Cc05_g08330, Cc00_g19000, Cc02_g34110, Cc07_g16560, Cc07_g17130, Cc04_g05700, Cc07_g21420, Cc02_g23500, Cc11_g07520, Cc02_g30600, Cc11_g13870, Cc06_g21920, Cc02_g07480, Cc07_g12190, Cc00_g31600, Cc06_g20260, Cc08_g16700, Cc03_g10070, Cc01_g11360, Cc06_g13210, Cc07_g12460,
Cc09_g02790, Cc11_g02300, Cc02_g15030, Cc04_g03660, Cc07_g06710, Cc07_g01520, Cc00_g17350, Cc07_g06810, Cc06_g12950, Cc04_g03740, Cc06_g16440, Cc05_g09470, Cc11_g12290, Cc08_g12280, Cc07_g17190, Cc07_g08100, Cc05_g16010, Cc06_g07290, Cc08_g01970, Cc01_g02870, Cc07_g18170, Cc11_g09640, Cc03_g01020, Cc06_g18810, Cc02_g12450,
Cc05_g06780, Cc07_g00720, Cc11_g09120, Cc08_g01560, Cc06_g23460, Cc01_g03350, Cc07_g04250, Cc04_g13020, Cc06_g04810, Cc00_g34890, Cc09_g02600, Cc00_g07450, Cc05_g11940, Cc02_g21600, Cc08_g02040, Cc08_g16680, Cc01_g10940, Cc02_g19820, Cc04_g13960, Cc04_g09320, Cc03_g11180, Cc07_g10250, Cc07_g11020, Cc08_g05320, Cc01_g13480,
Cc08_g15480, Cc03_g14090, Cc02_g15880, Cc02_g38740, Cc03_g01670, Cc03_g14950, Cc01_g06600, Cc00_g17030, Cc07_g17150, Cc06_g05100, Cc02_g23400, Cc01_g08520, Cc08_g16540, Cc07_g14500, Cc05_g13570, Cc05_g01740, Cc02_g35310, Cc02_g18510, Cc01_g19040, Cc07_g17470, Cc01_g18650, Cc03_g12510, Cc06_g08150, Cc10_g11070, Cc11_g05320,
Cc06_g03620, Cc07_g07030, Cc11_g14500, Cc04_g12980, Cc06_g08080, Cc08_g13310, Cc11_g15540, Cc10_g06410, Cc02_g01180, Cc10_g15820, Cc11_g12520, Cc06_g04790, Cc06_g00930, Cc02_g16860, Cc06_g03540, Cc06_g05960, Cc07_g16580, Cc02_g06430, Cc10_g11380, Cc03_g04990, Cc01_g06330, Cc05_g06580, Cc09_g09320, Cc00_g06610, Cc10_g01850,
Cc02_g37150, Cc08_g00460, Cc01_g07970, Cc00_g31080, Cc04_g16840, Cc11_g10490, Cc09_g00250, Cc06_g16860, Cc02_g29190, Cc07_g03400, Cc08_g09300, Cc06_g19190, Cc09_g06680, Cc05_g03850, Cc10_g02400, Cc02_g37100, Cc11_g12040, Cc06_g10210, Cc00_g06110, Cc06_g07780, Cc06_g09870, Cc04_g02270, Cc01_g12060, Cc09_g10230, Cc02_g03480,
Cc04_g08730, Cc07_g04040, Cc09_g00600, Cc11_g09580, Cc11_g12000, Cc10_g02670, Cc07_g07270, Cc06_g12460, Cc09_g07620, Cc10_g12100, Cc06_g07330, Cc01_g21490, Cc00_g13670, Cc11_g15660, Cc06_g03760, Cc01_g16930, Cc05_g14500, Cc09_g03310, Cc06_g10300, Cc01_g15270, Cc08_g04420, Cc00_g07990, Cc07_g03030, Cc02_g07810, Cc00_g33400,
Cc06_g01150, Cc00_g13340, Cc00_g11430, Cc02_g25380, Cc02_g07490, Cc04_g11940, Cc01_g00030, Cc03_g13820, Cc07_g17120, Cc02_g35160, Cc10_g10670, Cc00_g02940, Cc09_g02480, Cc00_g06790, Cc04_g05090, Cc06_g20100, Cc09_g09130, Cc10_g15470, Cc08_g01280, Cc08_g11880, Cc07_g09140, Cc07_g17360, Cc11_g16540, Cc02_g18850, Cc00_g04390,
Cc11_g04550, Cc02_g10810, Cc11_g04950, Cc02_g13280, Cc03_g04780, Cc07_g06220, Cc05_g11780, Cc01_g20070, Cc10_g11690, Cc02_g03720, Cc04_g10960, Cc01_g11370, Cc01_g06850, Cc02_g34090, Cc06_g09920, Cc10_g15780, Cc06_g03590, Cc08_g12370, Cc02_g35620, Cc01_g08730, Cc11_g14200, Cc05_g08200, Cc09_g08370, Cc06_g18010, Cc07_g17970,
Cc01_g16900, Cc00_g34550, Cc11_g05650, Cc00_g26450, Cc00_g08080, Cc00_g02100, Cc00_g27070, Cc08_g16260, Cc11_g03530, Cc05_g00620, Cc00_g19750, Cc10_g05080, Cc05_g08370, Cc00_g24720, Cc01_g15530, Cc02_g19730, Cc00_g30820, Cc09_g04980, Cc05_g05170, Cc02_g21340, Cc03_g00670, Cc06_g16950, Cc08_g15240, Cc04_g09640, Cc00_g26670,
Cc07_g10810, Cc04_g01850, Cc04_g00900, Cc03_g05590, Cc03_g07890, Cc00_g01840, Cc01_g18820, Cc02_g13420, Cc02_g11080, Cc04_g11720, Cc10_g11400, Cc06_g20790, Cc00_g14160, Cc06_g21040, Cc06_g08970, Cc06_g14320, Cc08_g01740, Cc01_g08840, Cc01_g11750, Cc01_g17290, Cc08_g06810, Cc00_g24520, Cc10_g12480, Cc01_g18040, Cc09_g09400,
Cc06_g17940, Cc02_g04370, Cc02_g02770, Cc01_g00450, Cc00_g10590, Cc00_g10760, Cc01_g18290, Cc01_g00840, Cc00_g30590, Cc02_g11060, Cc00_g18780, Cc07_g02760, Cc01_g10870, Cc02_g08010, Cc10_g03120, Cc05_g16510, Cc02_g22030, Cc07_g15130, Cc02_g34370, Cc04_g13860, Cc11_g10150, Cc06_g02590, Cc02_g07190, Cc08_g13140, Cc07_g19500,
Cc03_g10660, Cc02_g25050, Cc00_g25920, Cc08_g04600, Cc02_g09480, Cc03_g13420, Cc00_g21810, Cc06_g15500, Cc11_g05020, Cc01_g12650, Cc00_g29050, Cc01_g19530, Cc02_g32410, Cc05_g13690, Cc05_g09650, Cc06_g02130, Cc07_g11900, Cc00_g00300, Cc10_g00420, Cc06_g00690, Cc02_g23200, Cc03_g07360, Cc00_g14800, Cc02_g02890, Cc09_g10840,
Cc01_g04120, Cc00_g20430, Cc00_g15350, Cc07_g14360, Cc09_g10760, Cc07_g18720, Cc01_g21410, Cc02_g07500, Cc02_g17710, Cc10_g10790, Cc02_g01410, Cc06_g22990, Cc09_g05360, Cc04_g00240, Cc04_g11160, Cc05_g03400, Cc07_g14070, Cc01_g08000, Cc00_g33500, Cc11_g08470, Cc02_g35060, Cc06_g11850, Cc06_g09360, Cc03_g05560, Cc04_g15450,
Cc01_g06100, Cc09_g00090, Cc04_g15740, Cc06_g13080, Cc00_g13940, Cc01_g21440, Cc01_g20920, Cc02_g15010, Cc08_g12670, Cc00_g33690, Cc08_g13300, Cc02_g13130, Cc03_g15160, Cc03_g08650, Cc03_g09850, Cc04_g01970, Cc11_g01660, Cc11_g02100, Cc01_g14870, Cc10_g00520, Cc02_g14720, Cc04_g06350, Cc02_g21830, Cc01_g16110, Cc10_g09130,
Cc05_g12230, Cc06_g23210, Cc04_g13540, Cc04_g12130, Cc04_g09260, Cc08_g14640, Cc11_g17310, Cc05_g14910, Cc02_g34350, Cc06_g21480, Cc06_g21000, Cc02_g02020, Cc09_g03910, Cc04_g08100, Cc05_g13550, Cc01_g00020, Cc04_g04180, Cc00_g03230, Cc00_g08730, Cc11_g15510, Cc04_g03860, Cc00_g17960, Cc00_g10970, Cc07_g01820, Cc05_g10910,
Cc06_g01920, Cc10_g12170, Cc02_g28770, Cc01_g09940, Cc03_g15590, Cc02_g04170, Cc11_g15160, Cc08_g05030, Cc06_g10050, Cc00_g14860, Cc05_g16310, Cc04_g05220, Cc10_g05000, Cc04_g12110, Cc02_g16510, Cc06_g23400, Cc03_g00040, Cc07_g17600, Cc01_g21150, Cc01_g20800, Cc02_g12350, Cc10_g05890, Cc05_g15770, Cc10_g00700, Cc01_g18160,
Cc06_g22570, Cc10_g00590, Cc06_g06950, Cc10_g01520, Cc02_g20190, Cc06_g12920, Cc00_g07130, Cc00_g21170, Cc06_g12840, Cc01_g12990, Cc06_g01730, Cc08_g03040, Cc09_g10270, Cc00_g06250, Cc11_g02610, Cc01_g03300, Cc06_g06280, Cc11_g11390, Cc03_g09050, Cc00_g29520, Cc06_g21780, Cc06_g02320, Cc00_g13320, Cc05_g16300, Cc11_g13230,
Cc08_g02540, Cc00_g11870, Cc10_g06970, Cc09_g06390, Cc08_g00790, Cc02_g38210, Cc05_g11420, Cc09_g10930, Cc07_g03770, Cc01_g18490, Cc00_g13210, Cc03_g10720, Cc03_g11250, Cc07_g11880, Cc08_g16650, Cc02_g03460, Cc05_g10230, Cc05_g10220, Cc03_g01730, Cc06_g13870, Cc09_g00970, Cc09_g10130, Cc00_g33110, Cc05_g15960, Cc00_g35230,
Cc06_g09790, Cc11_g03350, Cc06_g14360, Cc08_g02030, Cc11_g16770, Cc07_g10280, Cc08_g01030, Cc02_g16910, Cc08_g02580, Cc11_g10230, Cc04_g11550, Cc09_g02960, Cc00_g06030, Cc00_g25420, Cc11_g00650, Cc03_g11390, Cc01_g02860, Cc08_g17040, Cc11_g11740, Cc01_g20940, Cc06_g22660, Cc06_g10870, Cc08_g16480, Cc04_g05710, Cc11_g04180,
Cc00_g09750, Cc09_g10670, Cc09_g04540, Cc07_g00420, Cc09_g10710, Cc03_g04280, Cc02_g07470, Cc10_g15330, Cc02_g29940, Cc00_g02790, Cc00_g12170, Cc08_g10620, Cc09_g03330, Cc09_g06520, Cc10_g11980, Cc09_g07140, Cc04_g10400, Cc08_g13100, Cc01_g13040, Cc05_g01850, Cc01_g07420, Cc00_g27340, Cc02_g07370, Cc08_g04040, Cc03_g09440,
Cc01_g13830, Cc03_g03950, Cc02_g35300, Cc06_g10600, Cc11_g10840, Cc05_g13890, Cc02_g38410, Cc05_g14560, Cc08_g14390, Cc01_g15970, Cc09_g04990, Cc07_g18430, Cc07_g17090, Cc03_g02750, Cc00_g29980, Cc02_g13070, Cc06_g10810, Cc03_g01340, Cc00_g07300, Cc07_g14520, Cc04_g15650, Cc11_g02780, Cc05_g11910, Cc06_g02300, Cc11_g06970,
Cc11_g08790, Cc03_g04330, Cc02_g15910, Cc00_g08900, Cc06_g03720, Cc05_g11760, Cc02_g02730, Cc03_g03590, Cc10_g14670, Cc10_g12310, Cc02_g33260, Cc11_g03710, Cc05_g05700, Cc07_g09160, Cc07_g02400, Cc02_g32900, Cc01_g09510, Cc00_g20700, Cc04_g05140, Cc00_g22810, Cc03_g09530, Cc04_g11470, Cc04_g16200, Cc02_g00340, Cc07_g05690,
Cc03_g07190, Cc07_g10220, Cc11_g08440, Cc10_g06640, Cc02_g35880, Cc09_g07260, Cc00_g15860, Cc08_g10400, Cc07_g04330, Cc09_g06790, Cc08_g04820, Cc00_g35940, Cc10_g04090, Cc01_g11510, Cc03_g15890, Cc04_g04850, Cc10_g16210, Cc01_g13680, Cc09_g01070, Cc06_g08760, Cc02_g34030, Cc06_g17690, Cc10_g08600, Cc06_g13830, Cc05_g11300,
Cc08_g16020, Cc10_g06040, Cc06_g03690, Cc06_g04840, Cc02_g24090, Cc09_g00640, Cc02_g28950, Cc10_g13110, Cc01_g06530, Cc02_g10150, Cc05_g14550, Cc04_g12800, Cc07_g15560, Cc08_g04530, Cc08_g01610, Cc02_g24030, Cc04_g12440, Cc02_g33310, Cc03_g14530, Cc10_g04410, Cc09_g04260, Cc05_g13080, Cc02_g03600, Cc06_g11350, Cc11_g10990,
Cc00_g29060, Cc09_g10730, Cc00_g02890, Cc08_g13040, Cc00_g35600, Cc02_g01780, Cc02_g01100, Cc06_g04250, Cc11_g16250, Cc00_g08070, Cc07_g14430, Cc06_g20870, Cc02_g32190, Cc02_g18970, Cc08_g00130, Cc06_g22890, Cc09_g04270, Cc00_g17190, Cc00_g05530, Cc03_g03310, Cc03_g08680, Cc04_g07200, Cc00_g18910, Cc05_g14460, Cc06_g01410,
Cc05_g16100, Cc09_g08390, Cc00_g06870, Cc02_g11740, Cc06_g18020, Cc06_g16250, Cc07_g17810, Cc04_g06290, Cc02_g13900, Cc07_g12480, Cc11_g11180, Cc01_g09480, Cc08_g12060, Cc06_g00870, Cc04_g08140, Cc02_g29610, Cc06_g07580, Cc05_g14760, Cc06_g17270, Cc05_g14430, Cc02_g08540, Cc06_g03410, Cc05_g02280, Cc02_g07430, Cc02_g20500,
Cc03_g14810, Cc07_g18240, Cc02_g21680, Cc02_g39170, Cc04_g00330, Cc01_g20060, Cc10_g06760, Cc02_g05800, Cc08_g07270, Cc05_g08680, Cc01_g08550, Cc01_g11300, Cc00_g31030, Cc06_g10710, Cc01_g21430, Cc00_g03700, Cc10_g13200, Cc05_g06930, Cc00_g18590, Cc10_g05200, Cc04_g17120, Cc02_g32290, Cc08_g14840, Cc04_g15030, Cc10_g02180,
Cc11_g02550, Cc01_g03340, Cc00_g06040, Cc03_g03120, Cc07_g13740, Cc04_g15850, Cc06_g08020, Cc11_g17270, Cc00_g30310, Cc00_g21860, Cc05_g01460, Cc10_g13430, Cc03_g05970, Cc08_g02210, Cc00_g08390, Cc07_g13630, Cc04_g02200, Cc01_g13510, Cc02_g03580, Cc10_g00620, Cc10_g02270, Cc03_g05580, Cc07_g18630, Cc05_g01670, Cc00_g00690,
Cc07_g06150, Cc06_g14730, Cc04_g05170, Cc09_g05300, Cc07_g20190, Cc10_g02160, Cc04_g03150, Cc00_g28360, Cc07_g05040, Cc02_g09220, Cc09_g10580, Cc04_g05940, Cc04_g12270, Cc07_g05520, Cc04_g16540, Cc10_g04510, Cc00_g19080, Cc03_g02960, Cc02_g30040, Cc02_g00720, Cc10_g07900, Cc00_g28340, Cc01_g16760, Cc02_g12160, Cc02_g00160,
Cc11_g11150, Cc04_g10270, Cc10_g15770, Cc04_g05470, Cc06_g23610, Cc02_g08690, Cc02_g21160, Cc11_g00700, Cc02_g03220, Cc06_g10560, Cc04_g06020, Cc03_g04210, Cc06_g06490, Cc05_g08420, Cc01_g10830, Cc02_g13810, Cc11_g17030, Cc02_g22940, Cc07_g11360, Cc06_g06150, Cc09_g06220, Cc00_g07320, Cc02_g20240, Cc01_g12810, Cc05_g10650,
Cc05_g08850, Cc01_g11680, Cc09_g05440, Cc00_g02480, Cc01_g01120, Cc06_g06350, Cc03_g07180, Cc02_g02130, Cc03_g07150, Cc02_g03260, Cc00_g04850, Cc01_g15280, Cc04_g14890, Cc02_g01770, Cc05_g15460, Cc08_g03720, Cc03_g10980, Cc04_g10420, Cc08_g03610, Cc00_g15990, Cc06_g12230, Cc02_g18210, Cc09_g01940, Cc01_g06150, Cc01_g04660,
Cc08_g00400, Cc00_g19380, Cc04_g06590, Cc07_g12640, Cc10_g00180, Cc03_g02710, Cc00_g09230, Cc00_g12990, Cc06_g01180, Cc00_g19450, Cc05_g11040, Cc09_g06260, Cc06_g18430, Cc02_g22110, Cc11_g05380, Cc11_g16100, Cc04_g10380, Cc03_g11730, Cc07_g12820, Cc03_g15210, Cc07_g02620, Cc10_g07360, Cc04_g06050, Cc02_g01370, Cc02_g30280,
Cc00_g30120, Cc00_g19200, Cc00_g32170, Cc08_g00550, Cc00_g13260, Cc01_g16140, Cc04_g04570, Cc10_g09050, Cc03_g02760, Cc02_g24500, Cc11_g09220, Cc08_g13470, Cc01_g01030, Cc08_g00940, Cc08_g05090, Cc02_g26980, Cc11_g04520, Cc06_g05810, Cc04_g14910, Cc10_g14510, Cc11_g03150, Cc11_g13640, Cc00_g15680, Cc06_g15370, Cc06_g12630,
Cc09_g10420, Cc02_g20410, Cc09_g10410, Cc03_g15380, Cc07_g08230, Cc05_g13240, Cc09_g00480, Cc06_g00570, Cc11_g10550, Cc02_g11810, Cc11_g04770, Cc01_g18410, Cc00_g31630, Cc09_g03360, Cc05_g14540, Cc02_g17950, Cc04_g14900, Cc00_g24130, Cc02_g21040, Cc01_g20460, Cc04_g13300, Cc05_g12620, Cc07_g00090, Cc07_g01630, Cc02_g03110,
Cc09_g03760, Cc09_g08380, Cc01_g11350, Cc01_g19400, Cc02_g05810, Cc02_g34270, Cc02_g00020, Cc07_g15450, Cc01_g10590, Cc00_g26380, Cc05_g13960, Cc05_g02050, Cc08_g13090, Cc10_g02610, Cc02_g29410, Cc07_g06540, Cc07_g03730, Cc06_g15380, Cc08_g02110, Cc11_g10170, Cc10_g08320, Cc10_g12180, Cc02_g08960, Cc03_g14570, Cc09_g00370,
Cc06_g19980, Cc01_g10430, Cc02_g00200, Cc06_g22880, Cc05_g07390, Cc04_g12090, Cc07_g12370, Cc08_g07460, Cc07_g11200, Cc06_g03790, Cc04_g06500, Cc02_g39950, Cc11_g12270, Cc07_g14860, Cc01_g14420, Cc00_g21470, Cc09_g10490, Cc06_g06200, Cc06_g20930, Cc04_g10700, Cc08_g09510, Cc01_g18350, Cc10_g13460, Cc06_g21020, Cc00_g18030,
Cc08_g12220, Cc05_g16070, Cc10_g05310, Cc10_g04670, Cc09_g08530, Cc06_g11100, Cc05_g00050, Cc02_g16070, Cc06_g08050, Cc04_g06920, Cc03_g07690, Cc10_g10520, Cc01_g03330, Cc02_g01140, Cc06_g07820, Cc02_g37210, Cc04_g03790, Cc10_g09060, Cc09_g00620, Cc09_g02710, Cc11_g07580, Cc04_g15940, Cc02_g24910, Cc02_g19670, Cc05_g03390,
Cc02_g32300, Cc10_g09690, Cc03_g01880, Cc08_g06860, Cc06_g18770, Cc06_g13460, Cc08_g05920, Cc06_g02040, Cc02_g19570, Cc07_g18100, Cc04_g12370, Cc10_g00680, Cc02_g20510, Cc06_g14500, Cc00_g17270, Cc10_g00320, Cc09_g09600, Cc01_g09930, Cc02_g06570, Cc02_g29450, Cc03_g11220, Cc03_g01950, Cc02_g33110, Cc00_g30720, Cc04_g03230,
Cc11_g16900, Cc01_g18760, Cc00_g34290, Cc07_g14610, Cc07_g18080, Cc01_g08480, Cc00_g12640, Cc05_g12920, Cc04_g02800, Cc02_g10470, Cc11_g11670, Cc05_g15690, Cc05_g15700, Cc05_g01970, Cc04_g06820, Cc03_g02680, Cc08_g15730, Cc07_g11720, Cc03_g03240, Cc10_g03910, Cc00_g14940, Cc04_g17030, Cc02_g08130, Cc05_g05190, Cc06_g04520,
Cc07_g16770, Cc07_g06020, Cc01_g12780, Cc01_g14030, Cc06_g04220, Cc06_g17650, Cc06_g09170, Cc07_g12410, Cc03_g01350, Cc03_g05080, Cc00_g19230, Cc06_g15120, Cc07_g18770, Cc01_g01010, Cc02_g37140, Cc08_g03590, Cc08_g01240, Cc00_g06680, Cc03_g00640, Cc07_g08280, Cc06_g11040, Cc04_g00070, Cc04_g02020, Cc02_g15180, Cc09_g04470,
Cc03_g15990, Cc05_g00880, Cc07_g14870, Cc08_g02850, Cc00_g24170, Cc03_g01090, Cc02_g03970, Cc11_g15770, Cc01_g04890, Cc11_g13370, Cc10_g00200, Cc09_g02170, Cc04_g06170, Cc07_g15260, Cc08_g09750, Cc01_g20150, Cc04_g00130, Cc00_g24460, Cc03_g13900, Cc02_g27920, Cc01_g21810, Cc06_g17870, Cc01_g00990, Cc02_g39270, Cc00_g21350,
Cc05_g06880, Cc09_g10090, Cc10_g10610, Cc10_g14660, Cc09_g02140, Cc04_g16740, Cc05_g12490, Cc05_g08840, Cc08_g03290, Cc04_g01100, Cc01_g07160, Cc11_g00930, Cc02_g13850, Cc06_g22700, Cc10_g05060, Cc02_g00360, Cc10_g12710, Cc03_g05470, Cc02_g16560, Cc11_g14150, Cc00_g18610, Cc06_g11170, Cc02_g03170, Cc08_g00230, Cc01_g07670,
Cc03_g09060, Cc01_g18930, Cc08_g00990, Cc02_g16460, Cc02_g12680, Cc00_g05280, Cc07_g11430, Cc02_g26970, Cc01_g21980, Cc04_g15560, Cc02_g09750, Cc02_g34160, Cc09_g02540, Cc06_g17100, Cc00_g13850, Cc02_g21480, Cc11_g04200, Cc00_g23610, Cc09_g08400, Cc08_g00180, Cc11_g03600, Cc05_g07210, Cc02_g10940, Cc06_g20540, Cc00_g19330,
Cc03_g13970, Cc11_g14650, Cc06_g13320, Cc10_g00280, Cc02_g29840, Cc07_g13360, Cc01_g11100, Cc06_g09650, Cc06_g07840, Cc01_g06410, Cc11_g02290, Cc00_g26630, Cc07_g02230, Cc07_g10630, Cc09_g02490, Cc08_g11680, Cc02_g35820, Cc02_g23100, Cc06_g22830, Cc02_g08440, Cc08_g16880, Cc07_g20710, Cc03_g08520, Cc06_g22670, Cc05_g06770,
Cc03_g01220, Cc00_g04110, Cc01_g18230, Cc07_g08220, Cc04_g09150, Cc02_g27400, Cc02_g00500, Cc05_g08100, Cc09_g06230, Cc02_g05630, Cc02_g21390, Cc00_g35760, Cc06_g10270, Cc08_g14600, Cc02_g03030, Cc02_g21740, Cc06_g00590, Cc02_g04980, Cc02_g20610, Cc04_g03820, Cc10_g14840, Cc08_g04150, Cc02_g10130, Cc08_g02320, Cc09_g03780,
Cc04_g09480, Cc04_g01310, Cc06_g05700, Cc07_g07040, Cc07_g11210, Cc07_g14310, Cc04_g00640, Cc07_g18500, Cc01_g05680, Cc07_g09470, Cc08_g12260, Cc01_g13120, Cc01_g04010, Cc05_g05200, Cc05_g11750, Cc04_g14340, Cc07_g04620, Cc01_g19620, Cc05_g11730, Cc07_g19690, Cc01_g01920, Cc07_g07470, Cc03_g02340, Cc03_g08190, Cc00_g29730,
Cc07_g09700, Cc00_g28870, Cc08_g14880, Cc07_g14390, Cc07_g12770, Cc02_g14640, Cc00_g26890, Cc08_g12870, Cc01_g05600, Cc08_g12050, Cc07_g14330, Cc01_g09960, Cc09_g07640, Cc00_g16130, Cc07_g02870, Cc01_g10790, Cc05_g13170, Cc03_g08910, Cc05_g06520, Cc02_g05220, Cc02_g20650, Cc00_g34690, Cc00_g05870, Cc04_g04520, Cc06_g17570,
Cc11_g11960, Cc04_g01920, Cc02_g36990, Cc06_g01060, Cc08_g06160, Cc05_g05160, Cc11_g13780, Cc11_g12200, Cc04_g14080, Cc05_g09160, Cc01_g15060, Cc09_g01480, Cc11_g05190, Cc04_g12320, Cc10_g15110, Cc00_g26620, Cc02_g27390, Cc09_g06180, Cc07_g10200, Cc01_g19090, Cc06_g09240, Cc08_g12530, Cc10_g04780, Cc08_g15740, Cc08_g05270,
Cc00_g15110, Cc04_g15370, Cc09_g01280, Cc09_g04810, Cc07_g19650, Cc01_g09310, Cc00_g33450, Cc02_g03300, Cc00_g16350, Cc01_g14900, Cc04_g10510, Cc10_g06060, Cc02_g09590, Cc08_g15890, Cc00_g06760, Cc00_g06770, Cc07_g01730, Cc00_g15150, Cc05_g02780, Cc00_g25290, Cc11_g16110, Cc10_g01650, Cc01_g21830, Cc02_g09520, Cc01_g14080,
Cc01_g21270, Cc03_g10790, Cc08_g04630, Cc10_g00480, Cc03_g14140, Cc08_g01890, Cc02_g19110, Cc02_g29460, Cc06_g05020, Cc00_g08750, Cc00_g02510, Cc10_g14450, Cc02_g26270, Cc02_g38730, Cc09_g10480, Cc10_g04530, Cc11_g09230, Cc02_g39510, Cc02_g23970, Cc06_g13970, Cc11_g08840, Cc00_g01580, Cc02_g08670, Cc08_g04190, Cc05_g04100,
Cc02_g10440, Cc08_g08940, Cc00_g34500, Cc02_g09210, Cc10_g13300, Cc08_g15720, Cc07_g05110, Cc07_g17210, Cc09_g04520, Cc05_g05210, Cc00_g19360, Cc10_g00540, Cc01_g03180, Cc10_g14410, Cc11_g10950, Cc02_g04450, Cc10_g09420, Cc07_g17750, Cc05_g01790, Cc00_g25060, Cc05_g06270, Cc07_g01260, Cc00_g10440, Cc02_g34850, Cc02_g15550,
Cc07_g08730, Cc10_g15800, Cc09_g00870, Cc01_g03480, Cc05_g15630, Cc10_g09480, Cc06_g08820, Cc01_g18270, Cc01_g12090, Cc11_g05090, Cc06_g03490, Cc06_g01620, Cc02_g11750, Cc01_g16970, Cc09_g03370, Cc05_g13360, Cc01_g10750, Cc06_g09580, Cc03_g12100, Cc02_g22770, Cc10_g10440, Cc09_g01790, Cc05_g07140, Cc02_g34180, Cc02_g11430,
Cc04_g08990, Cc07_g16700, Cc07_g18870, Cc06_g16070, Cc00_g24860, Cc04_g11850, Cc01_g15560, Cc03_g07980, Cc06_g07560, Cc00_g13480, Cc08_g13180, Cc00_g18900, Cc06_g02240, Cc00_g35330, Cc04_g01830, Cc01_g11340, Cc01_g08650, Cc00_g02300, Cc11_g14870, Cc06_g07400, Cc08_g09570, Cc00_g20970, Cc08_g12700, Cc02_g02630, Cc01_g12980,
Cc08_g07950, Cc04_g05010, Cc06_g03710, Cc11_g04250, Cc10_g05340, Cc07_g19330, Cc07_g11990, Cc03_g06190, Cc00_g06230, Cc06_g18920, Cc06_g10000, Cc10_g09430, Cc01_g13970, Cc00_g09500, Cc05_g01220, Cc06_g13650, Cc06_g19540, Cc04_g09210, Cc04_g13720, Cc00_g12960, Cc00_g33530, Cc00_g25510, Cc03_g12000, Cc06_g06180, Cc11_g11790,
Cc02_g05010, Cc07_g10040, Cc10_g14520, Cc01_g09620, Cc06_g07720, Cc02_g30380, Cc09_g09250, Cc01_g06220, Cc00_g32310, Cc06_g01510, Cc05_g13370, Cc08_g11520, Cc02_g28290, Cc02_g30300, Cc00_g00410, Cc02_g15410, Cc11_g08080, Cc02_g11960, Cc09_g09840, Cc02_g27020, Cc02_g07740, Cc06_g15880, Cc06_g05500, Cc09_g10870, Cc11_g00290,
Cc02_g17850, Cc02_g25120, Cc02_g06830, Cc08_g16090, Cc02_g37060, Cc07_g08790, Cc11_g16870, Cc11_g12800, Cc06_g03340, Cc00_g03680, Cc05_g00450, Cc02_g32220, Cc02_g23210, Cc06_g06890, Cc07_g11840, Cc03_g03140, Cc11_g11890, Cc05_g09260, Cc01_g13260, Cc07_g18120, Cc11_g15420, Cc07_g08830, Cc02_g32580, Cc01_g18780, Cc08_g07390,
Cc05_g15780, Cc10_g04690, Cc07_g09400, Cc06_g06460, Cc03_g00780, Cc10_g08670, Cc09_g03350, Cc02_g24790, Cc05_g11720, Cc02_g01750, Cc02_g14470, Cc07_g10230, Cc02_g09080, Cc01_g07650, Cc06_g03750, Cc05_g04580, Cc00_g18070, Cc02_g38370, Cc08_g14930, Cc05_g10390, Cc10_g11030, Cc04_g03510, Cc03_g01920, Cc00_g00560, Cc04_g00030,
Cc06_g00500, Cc04_g12080, Cc10_g08780, Cc03_g05900, Cc05_g00440, Cc08_g11490, Cc08_g00350, Cc06_g15760, Cc06_g11470, Cc00_g25680, Cc10_g08890, Cc02_g38220, Cc07_g03630, Cc03_g12210, Cc02_g07640, Cc06_g06700, Cc01_g04200, Cc01_g18810, Cc11_g05620, Cc02_g05160, Cc01_g07180, Cc08_g05640, Cc01_g00280, Cc10_g06230, Cc08_g03370,
Cc03_g14310, Cc03_g05060, Cc02_g20880, Cc11_g15880, Cc02_g08890, Cc04_g09850, Cc10_g08730, Cc06_g00970, Cc10_g16390, Cc04_g16480, Cc02_g31830, Cc09_g03080, Cc06_g07860, Cc02_g18340, Cc02_g29010, Cc03_g07350, Cc02_g00530, Cc03_g15670, Cc09_g09410, Cc06_g12690, Cc03_g01600, Cc00_g27990, Cc08_g15540, Cc02_g26740, Cc01_g15770,
Cc07_g13910, Cc02_g39600, Cc03_g09480, Cc02_g38520, Cc04_g10670, Cc05_g11380, Cc00_g16050, Cc05_g09100, Cc02_g02970, Cc04_g06630, Cc03_g13120, Cc03_g09080, Cc06_g20760, Cc06_g20220, Cc11_g14310, Cc06_g08740, Cc05_g12190, Cc02_g23760, Cc03_g00680, Cc11_g09900, Cc11_g10350, Cc08_g09700, Cc00_g35060, Cc10_g09230, Cc05_g14220,
Cc10_g09360, Cc08_g04400, Cc07_g10290, Cc08_g09040, Cc02_g25260, Cc06_g12700, Cc03_g04810, Cc09_g08430, Cc01_g14510, Cc01_g00870, Cc04_g11290, Cc02_g12320, Cc06_g16200, Cc10_g04710, Cc00_g00330, Cc01_g04070, Cc11_g07560, Cc05_g06460, Cc08_g00330, Cc08_g17050, Cc04_g12010, Cc07_g07830, Cc00_g17450, Cc00_g20810, Cc02_g39890,
Cc10_g03480, Cc07_g10790, Cc01_g17730, Cc02_g25670, Cc05_g13380, Cc02_g22950, Cc00_g32350, Cc06_g14780, Cc01_g09020, Cc08_g11510, Cc07_g00330, Cc10_g11310, Cc08_g16740, Cc10_g05350, Cc06_g03320, Cc01_g21840, Cc02_g22430, Cc00_g34190, Cc02_g22060, Cc08_g14540, Cc04_g14770, Cc02_g09500, Cc04_g00300, Cc00_g00790, Cc00_g03210,
Cc00_g04780, Cc02_g01790, Cc07_g10890, Cc11_g09930, Cc02_g13290, Cc06_g21190, Cc02_g09450, Cc10_g07520, Cc08_g07410, Cc02_g08870, Cc08_g14940, Cc02_g32990, Cc02_g33010, Cc02_g04230, Cc06_g06370, Cc06_g05900, Cc11_g01110, Cc02_g33810, Cc10_g00840, Cc10_g01900, Cc00_g32340, Cc02_g38380, Cc06_g00070, Cc09_g03710, Cc01_g08070,
Cc05_g16530, Cc00_g11100, Cc01_g07360, Cc02_g09890, Cc05_g09390, Cc10_g10800, Cc02_g19450, Cc00_g18240, Cc01_g18800, Cc01_g11190, Cc06_g18780, Cc06_g06650, Cc07_g11240, Cc08_g02760, Cc03_g13960, Cc02_g24960, Cc11_g01540, Cc08_g01930, Cc02_g27440, Cc02_g30990, Cc07_g06230, Cc07_g02550, Cc09_g03970, Cc01_g14540, Cc02_g26710,
Cc10_g05700, Cc00_g23700, Cc11_g13650, Cc04_g04820, Cc07_g09310, Cc02_g10370, Cc06_g19230, Cc06_g22720, Cc06_g16000, Cc10_g16220, Cc06_g18380, Cc04_g14820, Cc07_g20350, Cc08_g03520, Cc02_g31890, Cc09_g03440, Cc05_g07040, Cc02_g36860, Cc11_g15250, Cc00_g05570, Cc07_g20670, Cc06_g22820, Cc08_g04330, Cc09_g00910, Cc03_g11780,
Cc11_g03390, Cc07_g19900, Cc02_g10960, Cc07_g05560, Cc09_g09530, Cc02_g20760, Cc02_g34800, Cc02_g00330, Cc04_g09360, Cc07_g15040, Cc04_g12420, Cc04_g02000, Cc00_g07970, Cc09_g04150, Cc08_g07500, Cc01_g20650, Cc08_g07200, Cc00_g12250, Cc05_g02870, Cc05_g16570, Cc02_g36900, Cc00_g22160, Cc09_g08040, Cc02_g09560, Cc08_g00980,
Cc02_g16210, Cc02_g27550, Cc10_g13140, Cc02_g08320, Cc07_g17100, Cc11_g16700, Cc10_g12470, Cc11_g12680, Cc05_g02060, Cc00_g14070, Cc05_g04290, Cc00_g23860, Cc09_g02580, Cc01_g12730, Cc00_g08120, Cc02_g16480, Cc04_g11330, Cc01_g01170, Cc03_g12970, Cc00_g02000, Cc00_g03070, Cc00_g19090, Cc06_g13520, Cc07_g00570, Cc04_g08070,
Cc02_g14000, Cc00_g34330, Cc06_g17740, Cc10_g11140, Cc10_g06780, Cc08_g12800, Cc04_g01200, Cc01_g04460, Cc06_g00160, Cc10_g05270, Cc08_g14000, Cc00_g33080, Cc08_g12730, Cc07_g08520, Cc01_g12580, Cc02_g04500, Cc07_g04100, Cc00_g19700, Cc10_g03260, Cc07_g06370, Cc06_g00510, Cc04_g09880, Cc09_g10190, Cc04_g04370, Cc07_g04020,
Cc02_g06030, Cc03_g10000, Cc10_g16460, Cc02_g28260, Cc00_g26180, Cc00_g03410, Cc02_g00880, Cc02_g26190, Cc09_g00390, Cc01_g14950, Cc07_g12630, Cc08_g11840, Cc03_g00330, Cc01_g07330, Cc10_g13530, Cc06_g18980, Cc08_g04380, Cc05_g00500, Cc04_g13640, Cc08_g12940, Cc10_g15530, Cc02_g08480, Cc05_g05080, Cc07_g00560, Cc07_g16160

Regulon: Cc04_g02150 targets
